Organism: Homo sapiens
Evidence: text mining, prediction, high-throughput screens or automatic expansion of pathway diagrams; not curated as such by hand

Text-mined or predicted regulation:
- Transcription factors without a cited paper, each regulates transcription of [this gene product]: CEBPA, CTCF, EGR1, ESR1, FOS, FOXA1, FOXP1, GATA2, HNF4A, MITF, PRDM14, RUNX1, STAT1, TAL1, TFAP2C, TP53 [PAZAR, DoRothEA confidence D]

Target: LRMDA
Identifier: Q9H2I8
Protein name: Leucine-rich melanocyte differentiation-associated protein